Selenocysteinyl-tRNA(Sec) biosynthesis in Ehrlichia minasensis

Class: Aminoacyl-tRNA biosynthesis. Proteins placed by automatic annotation (unreviewed entries).

Sub-pathway: L-seryl-tRNA(Sec) from L-serine and tRNA(Sec)
Step 1 of 1: serine--tRNA ligase (EC 6.1.1.11). Genes: serS (DRF75_01020, A0A4Q6I587)
  tRNA(Sec) + L-serine + ATP = L-seryl-tRNA(Sec) + AMP + diphosphate + H(+) [RHEA:42580]
  tRNA(Ser) + L-serine + ATP = L-seryl-tRNA(Ser) + AMP + diphosphate + H(+) [RHEA:12292]
